One subsystem of ecModel (Yeast-Species-GEMs, ec_Saccharomyces_eubayanus_GEM), a genome-scale metabolic model of Saccharomyces eubayanus: 82 reactions and 15 genes.

reaction | equation | compartment | EC | gene rule | PMID
IPS phospholipase C | H2O + mannosylinositol phosphorylceramide A (C24) -> ceramide-1 (C24) + mannose-1D-myo-inositol 1-phosphate | endoplasmic reticulum | 3.1.4.- | A0A0L8RKI5_SACEU | -
ceramide-1 hydroxylase (24C) | ceramide-1 (C24) + H+ + NADPH + oxygen -> ceramide-2 (C24) + H2O + NADP(+) | endoplasmic reticulum | 1.-.-.- | A0A0L8RP90_SACEU | -
dihydroceramidase | ceramide-2 (C24) -> lignoceric acid + phytosphingosine | endoplasmic reticulum | 3.5.1.- | A0A0L8RMF1_SACEU or A0A0L8RA15_SACEU | -
dihydroceramidase | lignoceric acid + sphinganine -> ceramide-1 (C24) | endoplasmic reticulum | 3.5.1.- | A0A0L8RMF1_SACEU or A0A0L8RA15_SACEU | -
dihydroceramidase (reversible) | ceramide-1 (C24) -> lignoceric acid + sphinganine | endoplasmic reticulum | 3.5.1.- | A0A0L8RMF1_SACEU or A0A0L8RA15_SACEU | -
phytoceramidase | lignoceric acid + phytosphingosine -> ceramide-2 (C24) | endoplasmic reticulum | 3.5.1.- | A0A0L8RMF1_SACEU or A0A0L8RA15_SACEU | -
ceramide-1 synthase (24C) | sphinganine + tetracosanoyl-CoA -> ceramide-1 (C24) + coenzyme A + H+ | endoplasmic reticulum | 2.3.1.24 | (A0A0L8RAR9_SACEU and A0A0L8RE14_SACEU) or (A0A0L8RFV7_SACEU and A0A0L8RE14_SACEU) | -
ceramide-1 synthase (26C) | hexacosanoyl-CoA + sphinganine -> ceramide-1 (C26) + coenzyme A + H+ | endoplasmic reticulum | 2.3.1.24 | (A0A0L8RAR9_SACEU and A0A0L8RE14_SACEU) or (A0A0L8RFV7_SACEU and A0A0L8RE14_SACEU) | -
ceramide-1 hydroxylase (26C) | ceramide-1 (C26) + H+ + NADPH + oxygen -> ceramide-2 (C26) + H2O + NADP(+) | endoplasmic reticulum | 1.-.-.- | A0A0L8RP90_SACEU | -
dihydroceramidase | ceramide-2 (C26) -> cerotic acid + phytosphingosine | endoplasmic reticulum | 3.5.1.- | A0A0L8RMF1_SACEU or A0A0L8RA15_SACEU | -
dihydroceramidase | cerotic acid + sphinganine -> ceramide-1 (C26) | endoplasmic reticulum | 3.5.1.- | A0A0L8RMF1_SACEU or A0A0L8RA15_SACEU | -
dihydroceramidase (reversible) | ceramide-1 (C26) -> cerotic acid + sphinganine | endoplasmic reticulum | 3.5.1.- | A0A0L8RMF1_SACEU or A0A0L8RA15_SACEU | -
phytosphingosine synthesis | H+ + NADPH + oxygen + sphinganine -> H2O + NADP(+) + phytosphingosine | endoplasmic reticulum | 1.-.-.- | A0A0L8RP90_SACEU | -
ceramide-2 synthase (24C) | phytosphingosine + tetracosanoyl-CoA -> ceramide-2 (C24) + coenzyme A + H+ | endoplasmic reticulum | 2.3.1.24 | (A0A0L8RAR9_SACEU and A0A0L8RE14_SACEU) or (A0A0L8RFV7_SACEU and A0A0L8RE14_SACEU) | -
ceramide-2 synthase (26C) | hexacosanoyl-CoA + phytosphingosine -> ceramide-2 (C26) + coenzyme A + H+ | endoplasmic reticulum | 2.3.1.24 | (A0A0L8RAR9_SACEU and A0A0L8RE14_SACEU) or (A0A0L8RFV7_SACEU and A0A0L8RE14_SACEU) | -
sphingolipid long chain base kinase (phytosphingosine) | ATP + phytosphingosine -> ADP + H+ + phytosphingosine 1-phosphate | endoplasmic reticulum | 2.7.1.91 | A0A0L8REU2_SACEU or A0A0L8RBA9_SACEU | -
Phytosphingosine phosphate lyase | phytosphingosine 1-phosphate -> 2-hydroxyhexadecanal + O-phosphoethanolamine | endoplasmic reticulum | 4.1.2.27 | A0A0L8RNS0_SACEU | -
sphingoid base-phosphate phosphatase (phytosphingosine 1-phosphate) | H2O + phytosphingosine 1-phosphate -> phosphate + phytosphingosine | endoplasmic reticulum | 3.1.3.- | A0A0L8RGY7_SACEU or A0A0L8RGN4_SACEU | -
sphingolipid long chain base kinase (sphinganine) | ATP + sphinganine -> ADP + H+ + sphinganine 1-phosphate | endoplasmic reticulum | 2.7.1.91 | A0A0L8REU2_SACEU or A0A0L8RBA9_SACEU | -
sphinganine phosphate lyase | sphinganine 1-phosphate -> hexadecanal + O-phosphoethanolamine | endoplasmic reticulum | 4.1.2.27 | A0A0L8RNS0_SACEU | -
sphingoid base-phosphate phosphatase (sphinganine 1-phosphatase) | H2O + sphinganine 1-phosphate -> phosphate + sphinganine | endoplasmic reticulum | 3.1.3.- | A0A0L8RGY7_SACEU or A0A0L8RGN4_SACEU | -
IPS phospholipase C | H2O + mannosylinositol phosphorylceramide A (C26) -> ceramide-1 (C26) + mannose-1D-myo-inositol 1-phosphate | endoplasmic reticulum | 3.1.4.- | A0A0L8RKI5_SACEU | -
IPS phospholipase C | H2O + mannosylinositol phosphorylceramide B' (C24) -> ceramide-2' (C24) + mannose-1D-myo-inositol 1-phosphate | endoplasmic reticulum | 3.1.4.- | A0A0L8RKI5_SACEU | -
IPS phospholipase C | H2O + mannosylinositol phosphorylceramide B' (C26) -> ceramide-2' (C26) + mannose-1D-myo-inositol 1-phosphate | endoplasmic reticulum | 3.1.4.- | A0A0L8RKI5_SACEU | -
IPS phospholipase C | H2O + mannosylinositol phosphorylceramide B (C24) -> ceramide-2 (C24) + mannose-1D-myo-inositol 1-phosphate | endoplasmic reticulum | 3.1.4.- | A0A0L8RKI5_SACEU | -
IPS phospholipase C | H2O + mannosylinositol phosphorylceramide B (C26) -> ceramide-2 (C26) + mannose-1D-myo-inositol 1-phosphate | endoplasmic reticulum | 3.1.4.- | A0A0L8RKI5_SACEU | -
IPS phospholipase C | H2O + mannosylinositol phosphorylceramide C (C24) -> ceramide-3 (C24) + mannose-1D-myo-inositol 1-phosphate | endoplasmic reticulum | 3.1.4.- | A0A0L8RKI5_SACEU | -
IPS phospholipase C | H2O + mannosylinositol phosphorylceramide C (C26) -> ceramide-3 (C26) + mannose-1D-myo-inositol 1-phosphate | endoplasmic reticulum | 3.1.4.- | A0A0L8RKI5_SACEU | -
IPS phospholipase C | H2O + mannosylinositol phosphorylceramide D (C24) -> ceramide-4 (C24) + mannose-1D-myo-inositol 1-phosphate | endoplasmic reticulum | 3.1.4.- | A0A0L8RKI5_SACEU | -
IPS phospholipase C | H2O + mannosylinositol phosphorylceramide D (C26) -> ceramide-4 (C26) + mannose-1D-myo-inositol 1-phosphate | endoplasmic reticulum | 3.1.4.- | A0A0L8RKI5_SACEU | -
IPS phospholipase C | H2O + inositol phosphomannosylinositol phosphoceramide A (C24) -> ceramide-1 (C24) + mannose-(1D-myo-inositol 1-phosphate)2 | endoplasmic reticulum | 3.1.4.- | A0A0L8RKI5_SACEU | -
IPS phospholipase C | H2O + inositol phosphomannosylinositol phosphoceramide A (C26) -> ceramide-1 (C26) + mannose-(1D-myo-inositol 1-phosphate)2 | endoplasmic reticulum | 3.1.4.- | A0A0L8RKI5_SACEU | -
IPS phospholipase C | H2O + inositol phosphomannosylinositol phosphoceramide B' (C24) -> ceramide-2' (C24) + mannose-(1D-myo-inositol 1-phosphate)2 | endoplasmic reticulum | 3.1.4.- | A0A0L8RKI5_SACEU | -
IPS phospholipase C | H2O + inositol phosphomannosylinositol phosphoceramide B' (C26) -> ceramide-2' (C26) + mannose-(1D-myo-inositol 1-phosphate)2 | endoplasmic reticulum | 3.1.4.- | A0A0L8RKI5_SACEU | -
IPS phospholipase C | H2O + inositol phosphomannosylinositol phosphoceramide B (C24) -> ceramide-2 (C24) + mannose-(1D-myo-inositol 1-phosphate)2 | endoplasmic reticulum | 3.1.4.- | A0A0L8RKI5_SACEU | -
IPS phospholipase C | H2O + inositol phosphomannosylinositol phosphoceramide B (C26) -> ceramide-2 (C26) + mannose-(1D-myo-inositol 1-phosphate)2 | endoplasmic reticulum | 3.1.4.- | A0A0L8RKI5_SACEU | -
IPS phospholipase C | H2O + inositol phosphomannosylinositol phosphoceramide C (C24) -> ceramide-3 (C24) + mannose-(1D-myo-inositol 1-phosphate)2 | endoplasmic reticulum | 3.1.4.- | A0A0L8RKI5_SACEU | -
IPS phospholipase C | H2O + inositol phosphomannosylinositol phosphoceramide C (C26) -> ceramide-3 (C26) + mannose-(1D-myo-inositol 1-phosphate)2 | endoplasmic reticulum | 3.1.4.- | A0A0L8RKI5_SACEU | -
IPS phospholipase C | H2O + inositol phosphomannosylinositol phosphoceramide D (C24) -> ceramide-4 (C24) + mannose-(1D-myo-inositol 1-phosphate)2 | endoplasmic reticulum | 3.1.4.- | A0A0L8RKI5_SACEU | -
IPS phospholipase C | H2O + inositol phosphomannosylinositol phosphoceramide D (C26) -> ceramide-4 (C26) + mannose-(1D-myo-inositol 1-phosphate)2 | endoplasmic reticulum | 3.1.4.- | A0A0L8RKI5_SACEU | -
IPS phospholipase C | H2O + inositol-P-ceramide A (C24) -> 1D-myo-inositol 3-phosphate + ceramide-1 (C24) | mitochondrion | 3.1.4.- | A0A0L8RKI5_SACEU | -
IPS phospholipase C | H2O + inositol-P-ceramide A (C26) -> 1D-myo-inositol 3-phosphate + ceramide-1 (C26) | mitochondrion | 3.1.4.- | A0A0L8RKI5_SACEU | -
IPS phospholipase C | H2O + inositol-P-ceramide B' (C24) -> 1D-myo-inositol 3-phosphate + ceramide-2' (C24) | mitochondrion | 3.1.4.- | A0A0L8RKI5_SACEU | -
IPS phospholipase C | H2O + inositol-P-ceramide B' (C26) -> 1D-myo-inositol 3-phosphate + ceramide-2' (C26) | mitochondrion | 3.1.4.- | A0A0L8RKI5_SACEU | -
IPS phospholipase C | H2O + inositol-P-ceramide B (C24) -> 1D-myo-inositol 3-phosphate + ceramide-2 (C24) | mitochondrion | 3.1.4.- | A0A0L8RKI5_SACEU | -
IPS phospholipase C | H2O + inositol-P-ceramide B (C26) -> 1D-myo-inositol 3-phosphate + ceramide-2 (C26) | mitochondrion | 3.1.4.- | A0A0L8RKI5_SACEU | -
IPS phospholipase C | H2O + inositol-P-ceramide C (C24) -> 1D-myo-inositol 3-phosphate + ceramide-3 (C24) | mitochondrion | 3.1.4.- | A0A0L8RKI5_SACEU | -
IPS phospholipase C | H2O + inositol-P-ceramide C (C26) -> 1D-myo-inositol 3-phosphate + ceramide-3 (C26) | mitochondrion | 3.1.4.- | A0A0L8RKI5_SACEU | -
IPS phospholipase C | H2O + inositol-P-ceramide D (C24) -> 1D-myo-inositol 3-phosphate + ceramide-4 (C24) | mitochondrion | 3.1.4.- | A0A0L8RKI5_SACEU | -
IPS phospholipase C | H2O + inositol-P-ceramide D (C26) -> 1D-myo-inositol 3-phosphate + ceramide-4 (C26) | mitochondrion | 3.1.4.- | A0A0L8RKI5_SACEU | -
IPS phospholipase C | H2O + mannosylinositol phosphorylceramide A (C24) -> ceramide-1 (C24) + mannose-1D-myo-inositol 1-phosphate | mitochondrion | 3.1.4.- | A0A0L8RKI5_SACEU | -
IPS phospholipase C | H2O + mannosylinositol phosphorylceramide A (C26) -> ceramide-1 (C26) + mannose-1D-myo-inositol 1-phosphate | mitochondrion | 3.1.4.- | A0A0L8RKI5_SACEU | -
IPS phospholipase C | H2O + mannosylinositol phosphorylceramide B' (C24) -> ceramide-2' (C24) + mannose-1D-myo-inositol 1-phosphate | mitochondrion | 3.1.4.- | A0A0L8RKI5_SACEU | -
IPS phospholipase C | H2O + mannosylinositol phosphorylceramide B' (C26) -> ceramide-2' (C26) + mannose-1D-myo-inositol 1-phosphate | mitochondrion | 3.1.4.- | A0A0L8RKI5_SACEU | -
IPS phospholipase C | H2O + mannosylinositol phosphorylceramide B (C24) -> ceramide-2 (C24) + mannose-1D-myo-inositol 1-phosphate | mitochondrion | 3.1.4.- | A0A0L8RKI5_SACEU | -
IPS phospholipase C | H2O + mannosylinositol phosphorylceramide B (C26) -> ceramide-2 (C26) + mannose-1D-myo-inositol 1-phosphate | mitochondrion | 3.1.4.- | A0A0L8RKI5_SACEU | -
IPS phospholipase C | H2O + mannosylinositol phosphorylceramide C (C24) -> ceramide-3 (C24) + mannose-1D-myo-inositol 1-phosphate | mitochondrion | 3.1.4.- | A0A0L8RKI5_SACEU | -
IPS phospholipase C | H2O + mannosylinositol phosphorylceramide C (C26) -> ceramide-3 (C26) + mannose-1D-myo-inositol 1-phosphate | mitochondrion | 3.1.4.- | A0A0L8RKI5_SACEU | -
IPS phospholipase C | H2O + mannosylinositol phosphorylceramide D (C24) -> ceramide-4 (C24) + mannose-1D-myo-inositol 1-phosphate | mitochondrion | 3.1.4.- | A0A0L8RKI5_SACEU | -
IPS phospholipase C | H2O + mannosylinositol phosphorylceramide D (C26) -> ceramide-4 (C26) + mannose-1D-myo-inositol 1-phosphate | mitochondrion | 3.1.4.- | A0A0L8RKI5_SACEU | -
IPS phospholipase C | H2O + inositol phosphomannosylinositol phosphoceramide A (C24) -> ceramide-1 (C24) + mannose-(1D-myo-inositol 1-phosphate)2 | mitochondrion | 3.1.4.- | A0A0L8RKI5_SACEU | -
IPS phospholipase C | H2O + inositol phosphomannosylinositol phosphoceramide A (C26) -> ceramide-1 (C26) + mannose-(1D-myo-inositol 1-phosphate)2 | mitochondrion | 3.1.4.- | A0A0L8RKI5_SACEU | -
IPS phospholipase C | H2O + inositol phosphomannosylinositol phosphoceramide B' (C24) -> ceramide-2' (C24) + mannose-(1D-myo-inositol 1-phosphate)2 | mitochondrion | 3.1.4.- | A0A0L8RKI5_SACEU | -
IPS phospholipase C | H2O + inositol phosphomannosylinositol phosphoceramide B' (C26) -> ceramide-2' (C26) + mannose-(1D-myo-inositol 1-phosphate)2 | mitochondrion | 3.1.4.- | A0A0L8RKI5_SACEU | -
IPS phospholipase C | H2O + inositol phosphomannosylinositol phosphoceramide B (C24) -> ceramide-2 (C24) + mannose-(1D-myo-inositol 1-phosphate)2 | mitochondrion | 3.1.4.- | A0A0L8RKI5_SACEU | -
IPS phospholipase C | H2O + inositol phosphomannosylinositol phosphoceramide B (C26) -> ceramide-2 (C26) + mannose-(1D-myo-inositol 1-phosphate)2 | mitochondrion | 3.1.4.- | A0A0L8RKI5_SACEU | -
IPS phospholipase C | H2O + inositol phosphomannosylinositol phosphoceramide C (C24) -> ceramide-3 (C24) + mannose-(1D-myo-inositol 1-phosphate)2 | mitochondrion | 3.1.4.- | A0A0L8RKI5_SACEU | -
IPS phospholipase C | H2O + inositol phosphomannosylinositol phosphoceramide C (C26) -> ceramide-3 (C26) + mannose-(1D-myo-inositol 1-phosphate)2 | mitochondrion | 3.1.4.- | A0A0L8RKI5_SACEU | -
IPS phospholipase C | H2O + inositol phosphomannosylinositol phosphoceramide D (C24) -> ceramide-4 (C24) + mannose-(1D-myo-inositol 1-phosphate)2 | mitochondrion | 3.1.4.- | A0A0L8RKI5_SACEU | -
IPS phospholipase C | H2O + inositol phosphomannosylinositol phosphoceramide D (C26) -> ceramide-4 (C26) + mannose-(1D-myo-inositol 1-phosphate)2 | mitochondrion | 3.1.4.- | A0A0L8RKI5_SACEU | -
IPS phospholipase C | H2O + inositol-P-ceramide A (C24) -> 1D-myo-inositol 1-phosphate + ceramide-1 (C24) | endoplasmic reticulum | 3.1.4.- | A0A0L8RKI5_SACEU | -
IPS phospholipase C | H2O + inositol-P-ceramide A (C26) -> 1D-myo-inositol 1-phosphate + ceramide-1 (C26) | endoplasmic reticulum | 3.1.4.- | A0A0L8RKI5_SACEU | -
IPS phospholipase C | H2O + inositol-P-ceramide B' (C24) -> 1D-myo-inositol 1-phosphate + ceramide-2' (C24) | endoplasmic reticulum | 3.1.4.- | A0A0L8RKI5_SACEU | -
IPS phospholipase C | H2O + inositol-P-ceramide B' (C26) -> 1D-myo-inositol 1-phosphate + ceramide-2' (C26) | endoplasmic reticulum | 3.1.4.- | A0A0L8RKI5_SACEU | -
IPS phospholipase C | H2O + inositol-P-ceramide B (C24) -> 1D-myo-inositol 1-phosphate + ceramide-2 (C24) | endoplasmic reticulum | 3.1.4.- | A0A0L8RKI5_SACEU | -
IPS phospholipase C | H2O + inositol-P-ceramide B (C26) -> 1D-myo-inositol 1-phosphate + ceramide-2 (C26) | endoplasmic reticulum | 3.1.4.- | A0A0L8RKI5_SACEU | -
IPS phospholipase C | H2O + inositol-P-ceramide C (C24) -> 1D-myo-inositol 1-phosphate + ceramide-3 (C24) | endoplasmic reticulum | 3.1.4.- | A0A0L8RKI5_SACEU | -
IPS phospholipase C | H2O + inositol-P-ceramide C (C26) -> 1D-myo-inositol 1-phosphate + ceramide-3 (C26) | endoplasmic reticulum | 3.1.4.- | A0A0L8RKI5_SACEU | -
IPS phospholipase C | H2O + inositol-P-ceramide D (C24) -> 1D-myo-inositol 1-phosphate + ceramide-4 (C24) | endoplasmic reticulum | 3.1.4.- | A0A0L8RKI5_SACEU | -
IPS phospholipase C | H2O + inositol-P-ceramide D (C26) -> 1D-myo-inositol 1-phosphate + ceramide-4 (C26) | endoplasmic reticulum | 3.1.4.- | A0A0L8RKI5_SACEU | -
serine palmitotransferase | L-serine + palmitoyl-CoA -> 3-ketosphinganine + carbon dioxide + coenzyme A | endoplasmic reticulum | 2.3.1.50 | A0A0L8RN78_SACEU and A0A0L8RDV6_SACEU | -
3-dehydrosphinganine reductase | 3-ketosphinganine + 2 H+ + NADPH -> NADP(+) + sphinganine | endoplasmic reticulum | 1.1.1.102 | A0A0L8RN39_SACEU | -

Subsystem: Sphingolipid metabolism